A KEGG organism pathway
Organism: Nostoc linckia (Prokaryotes > Bacteria > Cyanobacteriota > Nostoc)
Genes are placed on KEGG's reference pathway by orthology. The organism may not use every step.
Only part of this genome's gene assignments is listed here.

Genes
* dnaQ (NIES25_24070): DNA polymerase III subunit epsilon [K02342; EC 2.7.7.7]
* NIES25_54830: single-strand DNA-binding protein [K03111]
* NIES25_68870: single-strand binding protein [K03111]
* recA (NIES25_46650): recombination protein RecA [K03553]
* NIES25_12850: ATP-dependent DNA helicase RecQ [K03654; EC 5.6.2.4]

This pathway is Homologous recombination - Nostoc linckia.
KEGG pathway nlk03440
Class: Genetic Information Processing > Replication and repair

Homologous recombination (HR) is essential for the accurate repair of DNA double-strand breaks (DSBs), potentially lethal lesions. HR takes place in the late S-G2 phase of the cell cycle and involves the generation of a single-stranded region of DNA, followed by strand invasion, formation of a Holliday junction, DNA synthesis using the intact strand as a template, branch migration and resolution. It is investigated that RecA/Rad51 family proteins play a central role. The breast cancer susceptibility protein Brca2 and the RecQ helicase BLM (Bloom syndrome mutated) are tumor suppressors that maintain genome integrity, at least in part, through HR.
